Succinyl-CoA degradation in Sporisorium reilianum SRZ2

Class: Ketone metabolism. Proteins placed by automatic annotation (unreviewed entries).

Sub-pathway: acetoacetyl-CoA from succinyl-CoA
Step 1 of 1: 3-oxoacid CoA-transferase (EC 2.8.3.5). Genes: sr13714 (E7A0P3)
  a 3-oxo acid + succinyl-CoA = a 3-oxoacyl-CoA + succinate [RHEA:24564]
